Organism: Gavia stellata. Proteins placed by automatic annotation (unreviewed entries).

Other members. Genes: N328_09859 (A0A093ESB2)

Pathway: protein neddylation (protein modification) in Gavia stellata.
